# Nucleocytoplasmic transport - Bos taurus (cow)
KEGG pathway bta03013
Organism: Bos taurus (cow) (Eukaryotes > Animals > Mammals > Artiodactyla)
Derived from the reference map by orthology, which does not show that the pathway is active here.
Class: Genetic Information Processing > Translation

The exchange of molecules between the nucleus and cytoplasm is mediated through nuclear pore complexes (NPCs) embedded in the nuclear envelope. The NPC is composed of highly conserved, distinct structural modules: the inner pore ring, the cytoplasmic and nuclear rings as well as the cytoplasmic filaments and the nuclear basket. Nuclear transport receptors (e.g. importins and exportins) mediate translocation of cargos through the NPC. Cargo proteins harbouring a nuclear export signal (NES) bind to exportins and Ran-GTP to form an export complex in the nucleoplasm. Nuclear export of bulk mRNA is provided by the non-karyopherin transport proteins TAP-p15 in a Ran-GTP-independent manner. Several EJC factors are known to function in mRNA export.

## Genes
- EEF1A1 (282220): elongation factor 1-alpha 1 [K03231]
- EEF1A2 (515233): elongation factor 1-alpha 2 [K03231]
- SENP2 (539639): sentrin-specific protease 2 [K03345; EC 3.4.22.68]
- NMD3 (509871): 60S ribosomal export protein NMD3 [K07562]
- 101902622: GTP-binding nuclear protein Ran-like [K07936]
- 104973258: GTP-binding nuclear protein Ran-like [K07936]
- 132346044: GTP-binding nuclear protein Ran-like [K07936]
- RAN (540457): GTP-binding nuclear protein Ran [K07936]
- 786258: GTP-binding nuclear protein Ran [K07936]
- TPR (507869): nucleoprotein TPR [K09291]
- 112446383: SUMO-conjugating enzyme UBC9 [K10577]
- UBE2I (515573): SUMO-conjugating enzyme UBC9 [K10577]
- 101906855: small ubiquitin-related modifier 1-like [K12160]
- 112445052: small ubiquitin-related modifier 2-like [K12160]
- SUMO2 (132342073): small ubiquitin-related modifier 2 isoform X1 [K12160]
- 132346316: small ubiquitin-related modifier 1-like [K12160]
- SUMO2 (286807): small ubiquitin-related modifier 2 [K12160]
- SUMO1 (614967): small ubiquitin-related modifier 1 [K12160]
- SUMO3 (617236): small ubiquitin-related modifier 3 [K12160]
- 784603: small ubiquitin-related modifier 3 [K12160]
- RANBP2 (785768): E3 SUMO-protein ligase RanBP2 [K12172; EC 2.3.2.-]
- DDX39B (540191): spliceosome RNA helicase DDX39B [K12812; EC 5.6.2.7]
- ACIN1 (534600): apoptotic chromatin condensation inducer in the nucleus isoform X1 [K12875]
- RBM8A (518045): RNA-binding protein 8A [K12876]
- MAGOH (505417): protein mago nashi homolog [K12877]
- MAGOHB (541013): protein mago nashi homolog 2 [K12877]
- THOC1 (100138748): THO complex subunit 1 [K12878]
- 100299503: THO complex subunit 2 [K12879]
- THOC2 (507738): THO complex subunit 2 [K12879]
- THOC3 (529231): THO complex subunit 3 [K12880]
- ALYREF (537706): THO complex subunit 4 [K12881]
- NCBP1 (100124428): nuclear cap-binding protein subunit 1 isoform X1 [K12882]
- NCBP2L (107132038): LOW QUALITY PROTEIN: nuclear cap-binding protein subunit 2-like [K12883]
- NCBP2 (510872): nuclear cap-binding protein subunit 2 [K12883]
- EIF4A3 (515145): eukaryotic initiation factor 4A-III [K13025; EC 5.6.2.7]
- PNN (100296970): pinin [K13114]
- SNUPN (515588): snurportin-1 [K13151]
- SRRM1 (784123): serine/arginine repetitive matrix protein 1 isoform X5 [K13171]
- THOC5 (533001): THO complex subunit 5 homolog [K13174]
- THOC6 (100125940): THO complex subunit 6 homolog [K13175]
- 101907835: THO complex subunit 7 homolog [K13176]
- THOC7 (510250): THO complex subunit 7 homolog [K13176]
- SEC13 (512530): protein SEC13 homolog [K14004]
- 132344734: nuclear RNA export factor 3-like [K14284]
- NXF1 (512136): nuclear RNA export factor 1 [K14284]
- NXF3 (523530): nuclear RNA export factor 3 isoform X1 [K14284]
- NXF2 (613789): nuclear RNA export factor 2 [K14284]
- 615581: nuclear RNA export factor 3 isoform X1 [K14284]
- 785244: LOW QUALITY PROTEIN: nuclear RNA export factor 3 [K14284]
- NXT2 (513043): NTF2-related export protein 2 [K14285]
- NXT1 (520351): NTF2-related export protein 1 [K14285]
- XPOT (535264): exportin-T [K14288]
- XPO5 (100139154): exportin-5 [K14289]
- XPO1 (510568): exportin-1 [K14290]
- PHAX (507478): phosphorylated adapter RNA export protein [K14291]
- KPNB1 (507804): importin subunit beta-1 [K14293]
- PYM1 (787259): partner of Y14 and mago [K14294]
- NUP50 (506836): nuclear pore complex protein Nup50 [K14295]
- NUP153 (513270): nuclear pore complex protein Nup153 [K14296]
- NUP98 (540004): nuclear pore complex protein Nup98-Nup96 isoform X2 [K14297]
- RAE1 (513080): mRNA export factor [K14298]
- SEH1L (506509): nucleoporin SEH1 [K14299]
- NUP133 (524528): nuclear pore complex protein Nup133 [K14300]
- NUP107 (504823): nuclear pore complex protein Nup107 isoform X2 [K14301]
- NUP37 (100139879): nucleoporin Nup37 [K14302]
- NUP160 (540111): nuclear pore complex protein Nup160 [K14303]
- NUP85 (510540): nuclear pore complex protein Nup85 [K14304]
- NUP43 (520174): nucleoporin Nup43 [K14305]
- NUP62 (100138517): nuclear pore complex protein Nup62 [K14306]
- NUP62CL (516074): nuclear pore complex protein Nup62 [K14306]
- NUP58 (614694): nucleoporin p58/p45 [K14307]
- NUP54 (506916): nuclear pore complex protein Nup54 [K14308]
- 789388: nuclear pore complex protein Nup54 [K14308]
- NUP93 (510004): nuclear pore complex protein Nup93 [K14309]
- NUP205 (520924): nuclear pore complex protein Nup205 [K14310]
- NUP188 (504307): nuclear pore complex protein Nup188 [K14311]
- NUP155 (506738): nuclear pore complex protein Nup155 [K14312]
- NUP35 (511248): nuclear pore complex protein Nup53 [K14313]
- NUP210 (100125264): nuclear pore complex protein Nup210 [K14314]
- NUP210L (785834): nuclear pore complex protein Nup210 [K14314]
- NDC1 (616114): nucleoporin NDC1 [K14315]
- POM121L2 (100140439): nuclear pore complex protein Nup121 [K14316]
- POM121C (518768): nuclear pore complex protein Nup121 [K14316]
- NUP214 (784219): nuclear pore complex protein Nup214 [K14317]
- NUP88 (504786): nuclear pore complex protein Nup88 [K14318]
- RANGAP1 (616055): Ran GTPase-activating protein 1 [K14319]
- AAAS (506561): aladin [K14320]
- NUP42 (515127): nucleoporin-like protein 2 [K14321]
- CASC3 (531673): protein CASC3 [K14323]
- SAP18 (615692): histone deacetylase complex subunit SAP18 [K14324]
- 112447314: RNA-binding protein with serine-rich domain 1 [K14325]
- RNPS1 (504506): RNA-binding protein with serine-rich domain 1 [K14325]
- 508834: RNA-binding protein with serine-rich domain 1 [K14325]
- UPF1 (532933): regulator of nonsense transcripts 1 isoform X2 [K14326; EC 5.6.2.5, 5.6.2.3]
- UPF2 (781181): regulator of nonsense transcripts 2 [K14327]
- 132342969: regulator of nonsense transcripts 3 [K14328]
- UPF3A (529442): regulator of nonsense transcripts 3 [K14328]
- UPF3B (616181): regulator of nonsense transcripts 3 [K14328]
- KPNA6 (531602): importin subunit alpha-7 [K15042]
- KPNA5 (783596): importin subunit alpha-6 [K15042]
- KPNA2 (513592): importin subunit alpha-1 [K15043]
- KPNA7 (789280): importin subunit alpha-8 [K15043]
- TNPO3 (537183): transportin-3 [K15436]
- CSE1L (518622): exportin-2 [K18423]
- XPO7 (100124498): exportin-7 [K18460]
- DDX19B (517438): ATP-dependent RNA helicase DDX19B [K18655; EC 5.6.2.7]
- DDX19A (529929): ATP-dependent RNA helicase DDX19A [K18655; EC 5.6.2.7]
- GLE1 (540982): nucleoporin GLE1 [K18723]
- TNPO2 (504589): transportin-2 [K18727]
- TNPO1 (767620): transportin-1 [K18752]
- IPO8 (523408): importin-8 [K18755]
- IPO4 (510372): importin-4 [K20221]
- IPO5 (508273): importin-5 [K20222]
- IPO7 (513707): importin-7 [K20223]
- IPO9 (515804): importin-9 [K20224]
- TMEM33 (614879): transmembrane protein 33 isoform 1 [K20724]
- KPNA4 (535090): importin subunit alpha-3 [K23583]
- KPNA3 (540719): importin subunit alpha-4 [K23583]
- KPNA1 (539679): importin subunit alpha-5 [K23940]
- AHCTF1 (504716): protein ELYS [K25129]
- IPO11 (538236): importin-11 [K25201]
- XPO4 (506392): exportin-4 [K25203]
- XPO6 (510797): exportin-6 [K25204]
